Organism: Sequoiadendron giganteum
Source: MapMan bin assignment (PLAZA 5.0)

Genes assigned to this bin (12):
SEGI_30060, SEGI_03632, SEGI_38095, SEGI_25378, SEGI_16277, SEGI_00382, SEGI_18347, SEGI_01648, SEGI_21880, SEGI_01172, SEGI_37976, SEGI_36607

MapMan bin: Phytohormone action > cytokinin > perception and signal transduction > A-type ARR response negative regulator
Identifier: 11.4.2.5
Parent bin: Phytohormone action > cytokinin > perception and signal transduction
